Rsa1.0_03095.1_g00001.1 targets
Raphanus sativus, PlantRegMap

Method: promoter motif matches that lie in conserved elements or pass the FunTFBS conservation filter

Targets with a functional binding site (FunTFBS) (57):
Rsa1.0_00001.1_g00017.1 Rsa1.0_00038.1_g00017.1 Rsa1.0_00038.1_g00030.1 Rsa1.0_00059.1_g00032.1 Rsa1.0_00080.1_g00009.1 Rsa1.0_00080.1_g00010.1 Rsa1.0_00105.1_g00028.1 Rsa1.0_00110.1_g00027.1 Rsa1.0_00113.1_g00019.1 Rsa1.0_00168.1_g00022.1 Rsa1.0_00179.1_g00002.1 Rsa1.0_00195.1_g00005.1 Rsa1.0_00196.1_g00021.1 Rsa1.0_00204.1_g00030.1 Rsa1.0_00207.1_g00024.1 Rsa1.0_00224.1_g00043.1 Rsa1.0_00226.1_g00005.1 Rsa1.0_00259.1_g00016.1 Rsa1.0_00413.1_g00002.1 Rsa1.0_00426.1_g00015.1 Rsa1.0_00476.1_g00007.1 Rsa1.0_00476.1_g00008.1 Rsa1.0_00482.1_g00014.1 Rsa1.0_00490.1_g00019.1 Rsa1.0_00586.1_g00001.1
Rsa1.0_00586.1_g00003.1 Rsa1.0_00642.1_g00016.1 Rsa1.0_00720.1_g00010.1 Rsa1.0_00887.1_g00009.1 Rsa1.0_00898.1_g00005.1 Rsa1.0_00956.1_g00003.1 Rsa1.0_00956.1_g00004.1 Rsa1.0_01091.1_g00010.1 Rsa1.0_01119.1_g00002.1 Rsa1.0_01126.1_g00014.1 Rsa1.0_01159.1_g00003.1 Rsa1.0_01344.1_g00008.1 Rsa1.0_01451.1_g00007.1 Rsa1.0_01648.1_g00001.1 Rsa1.0_01895.1_g00008.1 Rsa1.0_02231.1_g00008.1 Rsa1.0_02373.1_g00004.1 Rsa1.0_02619.1_g00003.1 Rsa1.0_02910.1_g00003.1 Rsa1.0_02960.1_g00002.1 Rsa1.0_02991.1_g00008.1 Rsa1.0_02991.1_g00009.1 Rsa1.0_03015.1_g00003.1 Rsa1.0_03025.1_g00003.1 Rsa1.0_03258.1_g00001.1
Rsa1.0_03264.1_g00007.1 Rsa1.0_03576.1_g00003.1 Rsa1.0_04142.1_g00001.1 Rsa1.0_04469.1_g00004.1 Rsa1.0_05338.1_g00002.1 Rsa1.0_05544.1_g00004.1 Rsa1.0_05616.1_g00003.1

Targets with a motif in a conserved element (203):
Rsa1.0_00001.1_g00022.1, Rsa1.0_00010.1_g00013.1, Rsa1.0_00016.1_g00014.1, Rsa1.0_00017.1_g00123.1, Rsa1.0_00019.1_g00054.1, Rsa1.0_00019.1_g00057.1, Rsa1.0_00032.1_g00030.1, Rsa1.0_00037.1_g00015.1, Rsa1.0_00039.1_g00001.1, Rsa1.0_00048.1_g00006.1, Rsa1.0_00068.1_g00003.1, Rsa1.0_00069.1_g00037.1, Rsa1.0_00069.1_g00038.1, Rsa1.0_00075.1_g00009.1, Rsa1.0_00077.1_g00028.1, Rsa1.0_00078.1_g00033.1, Rsa1.0_00080.1_g00016.1, Rsa1.0_00080.1_g00017.1, Rsa1.0_00086.1_g00026.1, Rsa1.0_00089.1_g00032.1, Rsa1.0_00089.1_g00049.1, Rsa1.0_00092.1_g00084.1, Rsa1.0_00092.1_g00085.1, Rsa1.0_00101.1_g00024.1, Rsa1.0_00106.1_g00003.1,
Rsa1.0_00107.1_g00005.1, Rsa1.0_00108.1_g00070.1, Rsa1.0_00113.1_g00022.1, Rsa1.0_00116.1_g00003.1, Rsa1.0_00123.1_g00037.1, Rsa1.0_00127.1_g00014.1, Rsa1.0_00146.1_g00007.1, Rsa1.0_00150.1_g00021.1, Rsa1.0_00150.1_g00022.1, Rsa1.0_00156.1_g00002.1, Rsa1.0_00163.1_g00013.1, Rsa1.0_00168.1_g00009.1, Rsa1.0_00179.1_g00067.1, Rsa1.0_00188.1_g00010.1, Rsa1.0_00190.1_g00046.1, Rsa1.0_00192.1_g00003.1, Rsa1.0_00193.1_g00014.1, Rsa1.0_00206.1_g00008.1, Rsa1.0_00222.1_g00033.1, Rsa1.0_00230.1_g00016.1, Rsa1.0_00230.1_g00017.1, Rsa1.0_00231.1_g00009.1, Rsa1.0_00237.1_g00031.1, Rsa1.0_00247.1_g00017.1, Rsa1.0_00247.1_g00018.1,
Rsa1.0_00251.1_g00010.1, Rsa1.0_00265.1_g00008.1, Rsa1.0_00271.1_g00022.1, Rsa1.0_00280.1_g00021.1, Rsa1.0_00284.1_g00028.1, Rsa1.0_00301.1_g00053.1, Rsa1.0_00307.1_g00019.1, Rsa1.0_00316.1_g00016.1, Rsa1.0_00325.1_g00011.1, Rsa1.0_00326.1_g00014.1, Rsa1.0_00327.1_g00018.1, Rsa1.0_00328.1_g00003.1, Rsa1.0_00332.1_g00017.1, Rsa1.0_00336.1_g00038.1, Rsa1.0_00336.1_g00041.1, Rsa1.0_00339.1_g00019.1, Rsa1.0_00339.1_g00038.1, Rsa1.0_00347.1_g00005.1, Rsa1.0_00347.1_g00006.1, Rsa1.0_00358.1_g00008.1, Rsa1.0_00363.1_g00002.1, Rsa1.0_00384.1_g00012.1, Rsa1.0_00387.1_g00057.1, Rsa1.0_00389.1_g00010.1, Rsa1.0_00398.1_g00020.1,
Rsa1.0_00428.1_g00001.1, Rsa1.0_00472.1_g00020.1, Rsa1.0_00487.1_g00017.1, Rsa1.0_00503.1_g00011.1, Rsa1.0_00511.1_g00007.1, Rsa1.0_00522.1_g00015.1, Rsa1.0_00596.1_g00010.1, Rsa1.0_00604.1_g00018.1, Rsa1.0_00611.1_g00003.1, Rsa1.0_00613.1_g00014.1, Rsa1.0_00624.1_g00002.1, Rsa1.0_00654.1_g00003.1, Rsa1.0_00671.1_g00010.1, Rsa1.0_00678.1_g00020.1, Rsa1.0_00684.1_g00002.1, Rsa1.0_00686.1_g00007.1, Rsa1.0_00690.1_g00012.1, Rsa1.0_00695.1_g00006.1, Rsa1.0_00698.1_g00009.1, Rsa1.0_00728.1_g00011.1, Rsa1.0_00743.1_g00003.1, Rsa1.0_00773.1_g00012.1, Rsa1.0_00782.1_g00005.1, Rsa1.0_00869.1_g00004.1, Rsa1.0_00894.1_g00002.1,
Rsa1.0_00938.1_g00006.1, Rsa1.0_00945.1_g00002.1, Rsa1.0_00962.1_g00001.1, Rsa1.0_00972.1_g00002.1, Rsa1.0_00999.1_g00009.1, Rsa1.0_01042.1_g00007.1, Rsa1.0_01146.1_g00005.1, Rsa1.0_01149.1_g00002.1, Rsa1.0_01182.1_g00010.1, Rsa1.0_01191.1_g00003.1, Rsa1.0_01203.1_g00010.1, Rsa1.0_01211.1_g00001.1, Rsa1.0_01215.1_g00005.1, Rsa1.0_01258.1_g00005.1, Rsa1.0_01278.1_g00008.1, Rsa1.0_01285.1_g00005.1, Rsa1.0_01327.1_g00011.1, Rsa1.0_01327.1_g00012.1, Rsa1.0_01411.1_g00009.1, Rsa1.0_01424.1_g00005.1, Rsa1.0_01449.1_g00007.1, Rsa1.0_01474.1_g00009.1, Rsa1.0_01485.1_g00008.1, Rsa1.0_01605.1_g00008.1, Rsa1.0_01704.1_g00006.1,
Rsa1.0_01704.1_g00007.1, Rsa1.0_01731.1_g00004.1, Rsa1.0_01806.1_g00004.1, Rsa1.0_01844.1_g00005.1, Rsa1.0_01866.1_g00004.1, Rsa1.0_01896.1_g00003.1, Rsa1.0_01896.1_g00006.1, Rsa1.0_01905.1_g00001.1, Rsa1.0_01936.1_g00002.1, Rsa1.0_01979.1_g00009.1, Rsa1.0_01980.1_g00004.1, Rsa1.0_01997.1_g00002.1, Rsa1.0_01998.1_g00004.1, Rsa1.0_02022.1_g00007.1, Rsa1.0_02024.1_g00002.1, Rsa1.0_02041.1_g00004.1, Rsa1.0_02099.1_g00005.1, Rsa1.0_02117.1_g00007.1, Rsa1.0_02117.1_g00008.1, Rsa1.0_02222.1_g00005.1, Rsa1.0_02241.1_g00003.1, Rsa1.0_02319.1_g00003.1, Rsa1.0_02319.1_g00004.1, Rsa1.0_02328.1_g00001.1, Rsa1.0_02333.1_g00003.1,
Rsa1.0_02625.1_g00003.1, Rsa1.0_02656.1_g00003.1, Rsa1.0_02656.1_g00004.1, Rsa1.0_02707.1_g00003.1, Rsa1.0_02707.1_g00008.1, Rsa1.0_02783.1_g00004.1, Rsa1.0_02807.1_g00002.1, Rsa1.0_02809.1_g00001.1, Rsa1.0_02841.1_g00001.1, Rsa1.0_02841.1_g00002.1, Rsa1.0_02845.1_g00001.1, Rsa1.0_02849.1_g00004.1, Rsa1.0_02849.1_g00005.1, Rsa1.0_02870.1_g00004.1, Rsa1.0_02946.1_g00002.1, Rsa1.0_02946.1_g00003.1, Rsa1.0_02962.1_g00002.1, Rsa1.0_03027.1_g00003.1, Rsa1.0_03127.1_g00004.1, Rsa1.0_03292.1_g00003.1, Rsa1.0_03566.1_g00004.1, Rsa1.0_03592.1_g00002.1, Rsa1.0_03662.1_g00004.1, Rsa1.0_03784.1_g00001.1, Rsa1.0_03873.1_g00002.1,
Rsa1.0_03958.1_g00002.1, Rsa1.0_04128.1_g00001.1, Rsa1.0_04183.1_g00005.1, Rsa1.0_04183.1_g00006.1, Rsa1.0_04271.1_g00003.1, Rsa1.0_04300.1_g00001.1, Rsa1.0_04317.1_g00002.1, Rsa1.0_04319.1_g00001.1, Rsa1.0_04383.1_g00002.1, Rsa1.0_04383.1_g00003.1, Rsa1.0_04482.1_g00002.1, Rsa1.0_04594.1_g00002.1, Rsa1.0_04833.1_g00003.1, Rsa1.0_04858.1_g00001.1, Rsa1.0_04861.1_g00002.1, Rsa1.0_04964.1_g00001.1, Rsa1.0_05013.1_g00002.1, Rsa1.0_05079.1_g00001.1, Rsa1.0_05206.1_g00003.1, Rsa1.0_05302.1_g00002.1, Rsa1.0_05937.1_g00002.1, Rsa1.0_05938.1_g00002.1, Rsa1.0_06083.1_g00002.1, Rsa1.0_06083.1_g00003.1, Rsa1.0_06366.1_g00001.1,
Rsa1.0_06465.1_g00003.1, Rsa1.0_06628.1_g00001.1, Rsa1.0_06865.1_g00002.1
